UDP-alpha-D-glucuronate biosynthesis in Nocardioides albidus

Class: Nucleotide-sugar biosynthesis. Proteins placed by automatic annotation (unreviewed entries).

Sub-pathway: UDP-alpha-D-glucuronate from UDP-alpha-D-glucose
Step 1 of 1: UDP-glucose 6-dehydrogenase (EC 1.1.1.22). Genes: FHP29_00920 (A0A5C4WR86)
  UDP-alpha-D-glucose + 2 NAD(+) + H2O = UDP-alpha-D-glucuronate + 2 NADH + 3 H(+) [RHEA:23596]
